One subsystem of Path2Models BMID000000142580, a genome-scale metabolic model of Thermus sp. CCB_US3_UF1: 1 reaction and 1 gene.
The model assigns no subsystems; reactions are grouped by the KEGG pathway of their KEGG reaction, so a group may be only a fragment of its pathway. Arrows are two-way because the pipeline did not curate directions.

1. dTTP:alpha-D-glucose-1-phosphate thymidylyltransferase, EC 2.7.7.24, 2.7.7.33
   H(+) + diphosphate(3-) + dTDP-alpha-D-glucose ⇌ H(+) + dTTP(3-) + alpha-D-glucose 1-phosphate(2-)  (intracellular)
   Genes: TCCBUS3UF1_20370

Subsystem: Polyketide sugar unit biosynthesis